Organism: Physcomitrium patens
Source: MapMan bin assignment (PLAZA 5.0)

Genes assigned to this bin (2):
- Pp3c9_3700
- LOC112292793 (MOB kinase activator-like 1A)

MapMan bin: Multi-process regulation > RAM (Regulation of Ace2 and Morphogenesis) signalling > NDR-activator component (MOB1/2)
Identifier: 27.12.2
Parent bin: Multi-process regulation > RAM (Regulation of Ace2 and Morphogenesis) signalling
